Amino acid metabolism > degradation > branched-chain amino acid > acyl-CoA dehydrogenase oxidation
Triticum dicoccoides, MapMan bin assignment (PLAZA 5.0)

Identifier: 4.2.7.8
Parent bin: Amino acid metabolism > degradation > branched-chain amino acid
Child terms with annotated genes: Amino acid metabolism > degradation > branched-chain amino acid > acyl-CoA dehydrogenase oxidation > ETF electron transfer flavoprotein heterodimer (7); Amino acid metabolism > degradation > branched-chain amino acid > acyl-CoA dehydrogenase oxidation > electron transfer flavoprotein-ubiquinone oxidoreductase (ETF-QO) (2)

Amino acid metabolism > degradation > branched-chain amino acid > acyl-CoA dehydrogenase oxidation > ETF electron transfer flavoprotein heterodimer (7):
TRIDC5AG045690 TRIDC4AG053350 TRIDC5BG076960 TRIDC7BG056660 TRIDC5BG066280 LOC119325354 TRIDC6AG059950

Amino acid metabolism > degradation > branched-chain amino acid > acyl-CoA dehydrogenase oxidation > electron transfer flavoprotein-ubiquinone oxidoreductase (ETF-QO) (2):
TRIDC1AG027020, TRIDC1BG033910
